Organism: Brassica oleracea
Source: MapMan bin assignment (PLAZA 5.0)

Genes assigned to this bin (51):
BolC9t56178H, BolC9t56351H, BolC3t15862H, BolC1t01679H, BolC3t17662H, BolC3t15949H, BolC1t01716H, BolC7t45746H, BolC6t36411H, BolC3t20753H, BolC2t10861H, BolC1t01050H, BolC6t39512H, BolC9t56216H, BolC9t56089H, BolC3t15863H, BolC1t01683H, BolC1t01710H, BolC2t09852H, BolC9t56343H, BolC3t17778H, BolC6t39514H, BolC1t01731H, BolC2t11913H, BolC7t45539H,
BolC3t20752H, BolC1t01715H, BolC1t01730H, BolC7t45619H, BolC7t46769H, BolC1t01711H, BolC9t56181H, BolC3t20751H, BolC5t30449H, BolC7t45745H, BolC9t55606H, BolC4t25822H, BolC1t01732H, BolC2t10053H, BolC2t10063H, BolC3t15942H, BolC8t48039H, BolC3t15946H, BolC7t45749H, BolC9t53029H, BolC1t01682H, BolC9t56353H, BolC7t45750H, BolC2t08825H, BolC7t45754H,
BolC6t37103H

MapMan bin: Protein modification > phosphorylation > TKL protein kinase superfamily > protein kinase (DUF26)
Identifier: 18.4.1.17
Parent bin: Protein modification > phosphorylation > TKL protein kinase superfamily
